# Coenzyme metabolism > tetrahydrofolate metabolism > pterin biosynthesis > Nudix-type hydrolase

Organism: Ceratophyllum demersum
Source: MapMan bin assignment (PLAZA 5.0)

Genes assigned to this bin (1):
- CDE10G0275

Identifier: 7.5.2.2
Parent bin: Coenzyme metabolism > tetrahydrofolate metabolism > pterin biosynthesis
